Siroheme biosynthesis in Aidingimonas halophila

Class: Porphyrin-containing compound metabolism. Proteins placed by automatic annotation (unreviewed entries).

Other members. Genes: SAMN05443545_1022 (A0A1H2TVY9), SAMN05443545_106242 (A0A1H3DBQ8)
